Purine nucleoside salvage in Kordia algicida OT-1

Class: Purine metabolism. Proteins placed by automatic annotation (unreviewed entries).

Other members. Genes: KAOT1_13852 (A9DKD8)
